Organism: Candidatus Hoaglandella endobia. Proteins placed by automatic annotation (unreviewed entries).

Member: tRNA (guanine(46)-N(7))-methyltransferase (EC 2.1.1.33). Genes: trmB (TPER_HE00208, A0A143WTR5)
  guanosine(46) in tRNA + S-adenosyl-L-methionine = N(7)-methylguanosine(46) in tRNA + S-adenosyl-L-homocysteine [RHEA:42708]

Pathway: N(7)-methylguanine-tRNA biosynthesis (trna modification) in Candidatus Hoaglandella endobia.
